Pathway: Pinene, camphor and geraniol degradation - Pararhodospirillum photometricum
KEGG pathway rpm00907
Organism: Pararhodospirillum photometricum (Prokaryotes > Bacteria > Alphaproteobacteria > Pararhodospirillum)
Projected from a reference pathway through KEGG orthologs, so not all of it need apply to this organism.
Class: Metabolism > Metabolism of terpenoids and polyketides

## Reactions
  3-Hydroxy-3-(4-methylpent-3-en-1-yl)glutaryl-CoA => 7-Methyl-3-oxo-6-octenoyl-CoA. 3-Hydroxy-3-(4-methylpent-3-en-1-yl)glutaryl-CoA <=> 7-Methyl-3-oxo-6-octenoyl-CoA + Acetate (R08090, EC 4.1.3.4). Catalysed by hydroxymethylglutaryl-CoA lyase: RSPPHO_00166.
  7-Methyl-3-oxo-6-octenoyl-CoA => 5-Methylhex-4-enoyl-CoA. 7-Methyl-3-oxo-6-octenoyl-CoA + CoA <=> 5-Methylhex-4-enoyl-CoA + Acetyl-CoA (R08091, EC 2.3.1.16). Catalysed by acetyl-CoA acyltransferase: RSPPHO_02813.
  (2E)-5-Methylhexa-2,4-dienoyl-CoA => 3-Hydroxy-5-methylhex-4-enoyl-CoA. (2E)-5-Methylhexa-2,4-dienoyl-CoA + H2O <=> 3-Hydroxy-5-methylhex-4-enoyl-CoA (R08093, EC 4.2.1.17). Catalysed by enoyl-CoA hydratase: RSPPHO_01357.
  5-Methyl-3-oxo-4-hexenoyl-CoA => 3-Methylcrotonyl-CoA. 5-Methyl-3-oxo-4-hexenoyl-CoA + CoA <=> 3-Methylcrotonyl-CoA + Acetyl-CoA (R08095, EC 2.3.1.16). Catalysed by acetyl-CoA acyltransferase: RSPPHO_02813.
  cis-2-Methyl-5-isopropylhexa-2,5-dienoyl-CoA => 3-Hydroxy-2,6-dimethyl-5-methylene-heptanoyl-CoA. cis-2-Methyl-5-isopropylhexa-2,5-dienoyl-CoA + H2O <=> 3-Hydroxy-2,6-dimethyl-5-methylene-heptanoyl-CoA (R06411, EC 4.2.1.17). Catalysed by enoyl-CoA hydratase: RSPPHO_01357.
  trans-2-Methyl-5-isopropylhexa-2,5-dienoyl-CoA => 3-Hydroxy-2,6-dimethyl-5-methylene-heptanoyl-CoA. trans-2-Methyl-5-isopropylhexa-2,5-dienoyl-CoA + H2O <=> 3-Hydroxy-2,6-dimethyl-5-methylene-heptanoyl-CoA (R06412, EC 4.2.1.17). Catalysed by enoyl-CoA hydratase: RSPPHO_01357.
  Links (R)-(+)-Citronellal and Citronellate. (R)-(+)-Citronellal + NAD+ + H2O <=> Citronellate + NADH + H+ (R08087, EC 1.2.1.-). Catalysed by citronellol/citronellal dehydrogenase: RSPPHO_00888.
  Links (S)-(-)-Citronellal and Citronellate. (S)-(-)-Citronellal + NAD+ + H2O <=> Citronellate + NADH + H+ (R08096, EC 1.2.1.-). Catalysed by citronellol/citronellal dehydrogenase: RSPPHO_00888.
  Links beta-Citronellol and (R)-(+)-Citronellal. beta-Citronellol + NAD+ <=> (R)-(+)-Citronellal + NADH + H+ (R10125, EC 1.1.1.-). Catalysed by citronellol/citronellal dehydrogenase: RSPPHO_00888.
  Links (-)-Citronellol and (S)-(-)-Citronellal. (-)-Citronellol + NAD+ <=> (S)-(-)-Citronellal + NADH + H+ (R10126, EC 1.1.1.-). Catalysed by citronellol/citronellal dehydrogenase: RSPPHO_00888.

## Compounds on the reference map, across all species
Acetyl-CoA; 2-Methylpropanoyl-CoA; (+)-Camphor; (-)-Camphor; 3-(4-Methylpent-3-en-1-yl)pent-2-enedioyl-CoA; Geranial; Geraniol; Geranoyl-CoA; alpha-Pinene-oxide; 5-Oxo-1,2-campholide; (+)-Bornane-2,5-dione; 3-Methylcrotonyl-CoA; (+)-exo-5-Hydroxycamphor; (Z)-2-Methyl-5-isopropylhexa-2,5-dienal; 3-Hydroxy-3-(4-methylpent-3-en-1-yl)glutaryl-CoA; [(1R)-2,2,3-Trimethyl-5-oxocyclopent-3-enyl]acetyl-CoA; cis-Citral; (R)-(+)-Citronellal; beta-Citronellol; Nerol; alpha-Pinene; Pinocarvone; (S)-(-)-Citronellal; (-)-Citronellol; Myrtenol; Myrtenal; Myrtenic acid; Pinocarveol; trans-2-Methyl-5-isopropylhexa-2,5-dienal; trans-2-Methyl-5-isopropylhexa-2,5-dienoic acid; cis-2-Methyl-5-isopropylhexa-2,5-dienoic acid; trans-2-Methyl-5-isopropylhexa-2,5-dienoyl-CoA; cis-2-Methyl-5-isopropylhexa-2,5-dienoyl-CoA; 3-Hydroxy-2,6-dimethyl-5-methylene-heptanoyl-CoA; 2,6-Dimethyl-5-methylene-3-oxo-heptanoyl-CoA; 3-Isopropylbut-3-enoyl-CoA; 3-Isopropyl-3-butenoic acid; Geranic acid; Citronellate; Citronellyl-CoA; trans-Geranyl-CoA; 7-Methyl-3-oxo-6-octenoyl-CoA; (2E)-5-Methylhexa-2,4-dienoyl-CoA; 3-Hydroxy-5-methylhex-4-enoyl-CoA; 5-Methylhex-4-enoyl-CoA; 5-Methyl-3-oxo-4-hexenoyl-CoA; [(1R)-2,2,3-Trimethyl-5-oxocyclopent-3-enyl]acetate; Bornane-2,6-dione; [(2R)-3,3,4-Trimethyl-6-oxo-3,6-dihydro-1H-pyran-2-yl]acetyl-CoA; (+)-6-exo-Hydroxycamphor; (+)-6-endo-Hydroxycamphor; [(1S)-4-Hydroxy-2,2,3-trimethylcyclopent-3-enyl]acetate; (-)-Bornane-2,5-dione; (-)-5-Oxo-1,2-campholide; (-)-3-exo-Hydroxycamphor

## Related pathways
  Valine, leucine and isoleucine degradation
